One subsystem of AGORA2 Butyrivibrio fibrisolvens 16 4, a genome-scale metabolic model of Butyrivibrio fibrisolvens 16 4, version 2.01: 7 reactions and 13 genes.

1. glutamate racemase, EC 5.1.1.3
   D-Glutamate <=> L-glutamate  (cytosol)

2. L-Alanine Transaminase, EC 2.6.1.2
   2-Oxoglutarate + L-alanine <=> L-glutamate + Pyruvate  (cytosol)

3. Glutamine Synthetase, EC 6.3.1.2
   ATP + L-glutamate + Ammonium => ADP + L-glutamine + H+ + phosphate  (cytosol)
   Genes: 657324.3.109_19.peg or 657324.3.1326_19.peg or 657324.3.1327_19.peg or 657324.3.1329_18.peg

4. L-Glutamate:NADP+ oxidoreductase (transaminating), EC 1.4.1.13
   2 L-glutamate + NADP+ <=> 2-Oxoglutarate + L-glutamine + H+ + NADPH  (cytosol)
   Genes: 657324.3.peg.1322 and 657324.3.peg.1323 and 657324.3.peg.1324 and 657324.3.peg.1382

5. glutamate dehydrogenase (NADP), EC 1.4.1.4
   L-glutamate + H2O + NADP+ <=> 2-Oxoglutarate + H+ + NADPH + Ammonium  (cytosol)
   Genes: 657324.3.1254_8.peg

6. glutamate synthase (NADH2), EC 1.4.1.13
   2-Oxoglutarate + L-glutamine + H+ + NADH => 2 L-glutamate + NAD+  (cytosol)
   Genes: 657324.3.1322_1.peg or 657324.3.1323_1.peg or 657324.3.1324_2.peg or 657324.3.1382_1.peg

7. glutamate synthase (NADPH), EC 1.4.1.13
   2-Oxoglutarate + L-glutamine + H+ + NADPH => 2 L-glutamate + NADP+  (cytosol)
   Genes: (657324.3.peg.1382 or 657324.3.peg.1322) and (657324.3.peg.1323 or 657324.3.peg.1324)

Genes: 657324.3.109_19.peg, 657324.3.1326_19.peg, 657324.3.1327_19.peg, 657324.3.1329_18.peg, 657324.3.1254_8.peg, 657324.3.peg.1322, 657324.3.peg.1323, 657324.3.peg.1324, 657324.3.peg.1382, 657324.3.1322_1.peg, 657324.3.1323_1.peg, 657324.3.1324_2.peg, 657324.3.1382_1.peg

Subsystem: Glutamate metabolism